Organism: Lolium perenne
Source: MapMan bin assignment (PLAZA 5.0)

Genes assigned to this bin (13):
V3.Lp_chr2_0G8610, V3.Lp_chr3_0G11818, V3.Lp_chr3_0G14596, V3.Lp_chr3_0G17030, V3.Lp_chr3_0G24932, V3.Lp_chr4_0G27394, V3.Lp_chr4_0G27758, V3.Lp_chr4_0G27846, V3.Lp_chr6_0G8556, V3.Lp_chr7_0.1G10274, V3.Lp_chr7_0.1G12508, V3.Lp_chr7_0.1G208, V3.Lp_chr7_0.1G6760

MapMan bin: Cell wall organisation > callose > callose synthase
Identifier: 21.7.1
Parent bin: Cell wall organisation > callose
